Oxidative phosphorylation in Bathymodiolus thermophilus thioautotrophic gill symbiont

Class: Energy metabolism. Proteins placed by automatic annotation (unreviewed entries).

Member: cytochrome-c oxidase (EC 7.1.1.9). Genes: THERMOS_1007 (A0A3G3IJJ4), THERMOS_1173 (A0A8H8XE55)
  4 Fe(II)-[cytochrome c] + O2 + 8 H(+)(in) = 4 Fe(III)-[cytochrome c] + 2 H2O + 4 H(+)(out) [RHEA:11436]
Other members. Genes: THERMOS_1010 (A0A3G3IJJ0)
